Xanthomonas oryzae PXO341

Carbohydrate-active enzymes of this genome, by CAZy family (locus or protein name [GenBank protein]).
Taxonomy ID: 347
Lineage: cellular organisms; Bacteria; Pseudomonadati; Pseudomonadota; Gammaproteobacteria; Lysobacterales; Lysobacteraceae; Xanthomonas
Glycoside Hydrolases (GH) in 63 proteins; GlycosylTransferases (GT) in 40 proteins; Polysaccharide Lyases (PL) in 2 proteins; Carbohydrate Esterases (CE) in 6 proteins; Carbohydrate-Binding Modules (CBM) in 16 proteins

GH2 (2): LL922_15855 [WDN06747.1]; LL922_04835 [WDN08468.1]
GH3 (6): LL922_12790 [WDN09594.1]; LL922_03840 [WDN08331.1]; LL922_15435 (NagZ) [WDN06691.1]; LL922_12760 [WDN06317.1]; LL922_02395 [WDN08131.1]; LL922_15860 [WDN06748.1]
GH5 (3): LL922_00045 [WDN07810.1]; LL922_00055 [WDN07811.1]; LL922_00035 [WDN07809.1]
GH5+CBM2 (1): LL922_04385 [WDN08405.1]
GH5+CBM63 (1): LL922_04290 [WDN09502.1]
GH6 (1): LL922_04295 [WDN09503.1]
GH10 (1): LL922_02365 [WDN09485.1]
GH12 (1): LL922_19265 [WDN09683.1]
GH13 (4): LL922_00435 (TreS) [WDN07855.1]; LL922_19165 [WDN07232.1]; LL922_00430 [WDN07854.1]; LL922_00975 (TreY) [WDN07929.1]
GH15 (2): LL922_16585 [WDN06856.1]; LL922_22260 [WDN07686.1]
GH18 (1): LL922_15840 [WDN06745.1]
GH20 (1): LL922_15850 [WDN06746.1]
GH23 (2): LL922_20530 [WDN07416.1]; LL922_10795 [WDN09357.1]
GH23+CBM50 (2): LL922_19490 [WDN07279.1]; LL922_08125 [WDN08958.1]
GH28 (1): LL922_11130 [WDN09412.1]
GH29 (1): LL922_15835 [WDN06744.1]
GH29+CBMnc+CBM32 (1): LL922_15585 [WDN06713.1]
GH30 (1): LL922_06325 [WDN08686.1]
GH31 (1): LL922_09935 [WDN09231.1]
GH35 (1): LL922_15940 [WDN06762.1]
GH37 (1): LL922_04335 (TreA) [WDN08399.1]
GH43 (2): LL922_02335 [WDN08124.1]; LL922_08845 [WDN09071.1]
GH43+CBM91 (1): LL922_02400 [WDN08132.1]
GH51 (1): LL922_18070 [WDN07064.1]
GH67 (1): LL922_02415 [WDN08135.1]
GH73 (1): LL922_11725 (FlgJ) [WDN06160.1]
GH77 (1): LL922_00970 (MalQ) [WDN09468.1]
GH84 (1): LL922_00370 [WDN07850.1]
GH92 (1): LL922_15930 [WDN06761.1]
GH94 (1): LL922_22905 [WDN07778.1]
GH98+CBM35 (1): LL922_05530 [WDN09519.1]
GH103 (2): LL922_04655 (MltB) [WDN08446.1]; LL922_00005 [WDN07805.1]
GH115 (1): LL922_22900 [WDN07777.1]
GH121 (1): LL922_08840 [WDN09070.1]
GH125 (1): LL922_15925 [WDN06760.1]
GH144 (1): LL922_13925 [WDN06484.1]
GH146 (1): LL922_08870 [WDN09073.1]
GH186 (1): LL922_00225 [WDN07830.1]
GHnc (3): LL922_00900 [WDN07917.1]; LL922_20205 (MltG) [WDN07368.1]; LL922_04660 [WDN08447.1]
GT2 (10): LL922_21285 [WDN07539.1]; LL922_09515 [WDN09162.1]; LL922_22075 [WDN07657.1]; LL922_15700 [WDN09630.1]; LL922_21635 [WDN07593.1]; LL922_20315 [WDN07385.1]; LL922_22290 [WDN07691.1]; LL922_20705 [WDN07446.1]; LL922_04880 (PgaC) [WDN08475.1]; LL922_04415 (MdoH) [WDN08409.1]
GT2+GT2 (1): LL922_11615 (fragment) [WDN09579.1]
GT2+GTnc (1): LL922_16085 [WDN06782.1]
GT4 (6): LL922_09550 [WDN09169.1]; LL922_09545 [WDN09168.1]; LL922_06080 [WDN08646.1]; LL922_08595 (GumH) [WDN09031.1]; LL922_19995 [WDN07336.1]; LL922_20715 [WDN07448.1]
GT5 (1): LL922_00955 (GlgA) [WDN07926.1]
GT9 (1): LL922_19385 [WDN07263.1]
GT19 (1): LL922_14940 (LpxB) [WDN06623.1]
GT20 (1): LL922_16590 (OtsA) [WDN06857.1]
GT25 (1): LL922_04015 [WDN08355.1]
GT26 (1): LL922_08620 [WDN09036.1]
GT28 (1): LL922_05330 (MurG) [WDN08542.1]
GT30 (1): LL922_19980 (WaaA) [WDN07333.1]
GT32 (1): LL922_12140 [WDN09588.1]
GT41 (1): LL922_06375 [WDN08695.1]
GT51 (3): LL922_18850 [WDN07186.1]; LL922_16080 (MrcB) [WDN06781.1]; LL922_15705 (MtgA) [WDN06726.1]
GT70 (1): LL922_08610 [WDN09034.1]
GT94 (1): LL922_08600 [WDN09032.1]
GT119 (2): LL922_05325 (FtsW) [WDN08541.1]; LL922_04610 (RodA) [WDN08440.1]
GT121 (2): LL922_19990 [WDN07335.1]; LL922_21640 [WDN07594.1]
GTnc (2): LL922_05095 [WDN08501.1]; LL922_20350 [WDN07390.1]
PL4 (1): LL922_19255 [WDN07245.1]
PL9 (1): LL922_13400 (fragment) [WDN06410.1]
CE4 (1): LL922_02710 (PuuE) [WDN08173.1]
CE4+GH153 (1): LL922_04885 (PgaB) [WDN08476.1]
CE8 (1): LL922_11140 [WDN09413.1]
CE9 (1): LL922_04870 (NagA) [WDN08473.1]
CE11 (1): LL922_05360 (LpxC) [WDN08548.1]
CE20 (1): LL922_02410 [WDN08134.1]
CBM48+GH13 (5): LL922_07770 (GlgX) [WDN08906.1]; LL922_00985 (GlgX) [WDN07931.1]; LL922_00965 (TreZ) [WDN07928.1]; LL922_00440 (GlgB) [WDN07856.1]; LL922_00960 [WDN07927.1]
CBM50 (3): LL922_21665 [WDN07599.1]; LL922_09715 [WDN09196.1]; LL922_04625 [WDN08442.1]